# Novobiocin biosynthesis - Chryseobacterium scophthalmum
KEGG pathway csco00401
Organism: Chryseobacterium scophthalmum (Prokaryotes > Bacteria > Bacteroidota > Chryseobacterium)
Genes are placed on KEGG's reference pathway by orthology. The organism may not use every step.
Only part of this genome's gene assignments is listed here.
Class: Metabolism > Biosynthesis of other secondary metabolites

[Reactions]
  L-Tyrosine <=> 3-(4-Hydroxyphenyl)pyruvate. L-Tyrosine + 2-Oxoglutarate <=> 3-(4-Hydroxyphenyl)pyruvate + L-Glutamate (R00734, EC 2.6.1.1, 2.6.1.9). Catalysed by aspartate aminotransferase: ACLB9Y_02070, ACLB9Y_07220, ACLB9Y_08200; histidinol-phosphate aminotransferase: hisC (ACLB9Y_07650).
  Prephenate => 3-(4-Hydroxyphenyl)pyruvate. Prephenate + NAD+ <=> 3-(4-Hydroxyphenyl)pyruvate + CO2 + NADH + H+ (R01728, EC 1.3.1.12). Catalysed by prephenate dehydrogenase: ACLB9Y_11825.
